Archaeosine-tRNA biosynthesis in Methanoculleus sediminis

Class: tRNA modification. Proteins placed by automatic annotation (unreviewed entries).

Member: tRNA-guanine(15) transglycosylase (EC 2.4.2.48). Genes: tgtA (SZ63_10240, A0A0H1QXX8)
  guanosine(15) in tRNA + 7-cyano-7-carbaguanine = 7-cyano-7-carbaguanosine(15) in tRNA + guanine [RHEA:43164]
Other members. Genes: SZ63_10235 (A0A0H1QWX2)
